Pathway: Alanine, aspartate and glutamate metabolism - Prunus dulcis (almond)
KEGG pathway pdul00250
Organism: Prunus dulcis (almond) (Eukaryotes > Plants > Eudicots > Rose family)
Projected from a reference pathway through KEGG orthologs, so not all of it need apply to this organism.
Class: Metabolism > Amino acid metabolism

GABA (gamma-Aminobutyrate) shunt (module M00027, complete in this genome):
1) L-Glutamate => 4-Aminobutanoate. L-Glutamate <=> 4-Aminobutanoate + CO2 (R00261, EC 4.1.1.15). Catalysed by glutamate decarboxylase: 117613890, 117621591, 117622541, 117627631.
2) 4-Aminobutanoate <=> Succinate semialdehyde. 4-Aminobutanoate + Pyruvate <=> Succinate semialdehyde + L-Alanine (R10178, EC 2.6.1.96). Catalysed by 4-aminobutyrate---pyruvate transaminase: 117620792.
3) Succinate semialdehyde => Succinate. Succinate semialdehyde + NAD+ + H2O <=> Succinate + NADH + H+ (R00713, EC 1.2.1.24). Catalysed by succinate-semialdehyde dehydrogenase, mitochondrial: 117626199.

Further reactions:
* L-Glutamate <=> Ammonia + 2-Oxoglutarate. L-Glutamate + NAD+ + H2O <=> 2-Oxoglutarate + Ammonia + NADH + H+ (R00243, EC 1.4.1.3). Catalysed by glutamate dehydrogenase (NAD(P)+): 117617879, 117633697.
* L-Glutamine + 2-Oxoglutarate => L-Glutamate. 2 L-Glutamate + NAD+ <=> L-Glutamine + 2-Oxoglutarate + NADH + H+ (R00093, EC 1.4.1.14). Catalysed by glutamate synthase (NADH): 117619118.
* L-Glutamate <=> Ammonia + 2-Oxoglutarate. L-Glutamate + NADP+ + H2O <=> 2-Oxoglutarate + Ammonia + NADPH + H+ (R00248, EC 1.4.1.3, 1.4.1.4). Catalysed by glutamate dehydrogenase (NAD(P)+): 117617879, 117633697; glutamate dehydrogenase (NADP+): 117620635.
* L-Glutamate => L-Glutamine. ATP + L-Glutamate + Ammonia <=> ADP + Orthophosphate + L-Glutamine (R00253, EC 6.3.1.2). Catalysed by glutamine synthetase: 117621563, 117625588, 117627424, 117637251.
* L-Glutamine => Ammonia + L-Glutamate. L-Glutamine + H2O <=> L-Glutamate + Ammonia (R00256, EC 6.3.5.5). Catalysed by carbamoyl-phosphate synthase large subunit: 117630732; carbamoyl-phosphate synthase small subunit: 117632330, 117633213.
* L-Glutamine => Carbamoyl phosphate. 2 ATP + L-Glutamine + HCO3- + H2O <=> 2 ADP + Orthophosphate + L-Glutamate + Carbamoyl phosphate (R00575, EC 6.3.5.5). Catalysed by carbamoyl-phosphate synthase large subunit: 117630732; carbamoyl-phosphate synthase small subunit: 117632330, 117633213.
* 2-Oxoglutaramate => 2-Oxoglutarate. 2-Oxoglutaramate + H2O <=> 2-Oxoglutarate + Ammonia (R00269, EC 3.5.1.3). Catalysed by omega-amidase: 117614083, 117622537, 117623453.
* L-Glutamine => D-Glucosamine 6-phosphate. L-Glutamine + D-Fructose 6-phosphate <=> L-Glutamate + D-Glucosamine 6-phosphate (R00768, EC 2.6.1.16). Catalysed by glutamine---fructose-6-phosphate transaminase (isomerizing): 117630717.
* (S)-1-Pyrroline-5-carboxylate <=> L-Glutamate. (S)-1-Pyrroline-5-carboxylate + NAD+ + 2 H2O <=> L-Glutamate + NADH + H+ (R00707, EC 1.2.1.88). Catalysed by 1-pyrroline-5-carboxylate dehydrogenase: 117627343.
* (S)-1-Pyrroline-5-carboxylate <=> L-Glutamate. (S)-1-Pyrroline-5-carboxylate + NADP+ + 2 H2O <=> L-Glutamate + NADPH + H+ (R00708, EC 1.2.1.88). Catalysed by 1-pyrroline-5-carboxylate dehydrogenase: 117627343.
* L-Alanine <=> Pyruvate. L-Alanine + 2-Oxoglutarate <=> Pyruvate + L-Glutamate (R00258, EC 2.6.1.2). Catalysed by alanine transaminase: 117621466; glutamate--glyoxylate aminotransferase: 117624640.
* L-Alanine => Pyruvate. L-Alanine + Glyoxylate <=> Pyruvate + Glycine (R00369, EC 2.6.1.44). Catalysed by alanine-glyoxylate transaminase / (R)-3-amino-2-methylpropionate-pyruvate transaminase: 117627762, 117630011, 117631023; alanine-glyoxylate transaminase / serine-glyoxylate transaminase / serine-pyruvate transaminase: 117624013; glutamate--glyoxylate aminotransferase: 117624640.
* 2-Oxosuccinamate => Oxaloacetate. 2-Oxosuccinamate + H2O <=> Oxaloacetate + Ammonia (R00348, EC 3.5.1.3). Catalysed by omega-amidase: 117614083, 117622537, 117623453.
* L-Aspartate <=> Oxaloacetate. L-Aspartate + 2-Oxoglutarate <=> Oxaloacetate + L-Glutamate (R00355, EC 2.6.1.1). Catalysed by aspartate aminotransferase, chloroplastic: 117614921; aspartate aminotransferase, cytoplasmic: 117632986, 117632995; aspartate aminotransferase, mitochondrial: 117620826, 117620827.
* L-Aspartate => Oxaloacetate. L-Aspartate + H2O + Oxygen <=> Oxaloacetate + Ammonia + Hydrogen peroxide (R00357, EC 1.4.3.16). Catalysed by L-aspartate oxidase: 117621557.
* L-Asparagine => L-Aspartate. L-Asparagine + H2O <=> L-Aspartate + Ammonia (R00485, EC 3.5.1.1). Catalysed by L-asparaginase / beta-aspartyl-peptidase: 117615347, 117627623, 117627696.
* L-Aspartate <=> L-Asparagine. ATP + L-Aspartate + L-Glutamine + H2O <=> AMP + Diphosphate + L-Asparagine + L-Glutamate (R00578, EC 6.3.5.4). Catalysed by asparagine synthase (glutamine-hydrolysing): 117629739, 117631133.
* L-Aspartate => N6-(1,2-Dicarboxyethyl)-AMP. GTP + IMP + L-Aspartate <=> GDP + Orthophosphate + N6-(1,2-Dicarboxyethyl)-AMP (R01135, EC 6.3.4.4). Catalysed by adenylosuccinate synthase: 117636407.
* L-Aspartate => N-Carbamoyl-L-aspartate. Carbamoyl phosphate + L-Aspartate <=> Orthophosphate + N-Carbamoyl-L-aspartate (R01397, EC 2.1.3.2). Catalysed by aspartate carbamoyltransferase catalytic subunit: 117626773.
* L-Aspartate => N-(L-Arginino)succinate. ATP + L-Citrulline + L-Aspartate <=> AMP + Diphosphate + N-(L-Arginino)succinate (R01954, EC 6.3.4.5). Catalysed by argininosuccinate synthase: 117629410, 117633810.
* N-(L-Arginino)succinate => Fumarate. N-(L-Arginino)succinate <=> Fumarate + L-Arginine (R01086, EC 4.3.2.1). Catalysed by argininosuccinate lyase: 117615950.

Compounds on the reference map, across all species:
Ammonia; Pyruvate; L-Glutamate; 2-Oxoglutarate; Oxaloacetate; L-Alanine; Succinate; L-Aspartate; L-Glutamine; Fumarate; L-Asparagine; Citrate; Carbamoyl phosphate; Succinate semialdehyde; 4-Aminobutanoate; D-Glucosamine 6-phosphate; D-Aspartate; N-Carbamoyl-L-aspartate; 2-Oxoglutaramate; N-Acetyl-L-aspartate; 2-Oxosuccinamate; 5-Phosphoribosylamine; N-(L-Arginino)succinate; N6-(1,2-Dicarboxyethyl)-AMP; (S)-1-Pyrroline-5-carboxylate; N-Acetylaspartylglutamate; beta-Citryl-L-glutamate; N-Acetylaspartylglutamylglutamate

Modules complete in this genome:
* GABA (gamma-Aminobutyrate) shunt (M00027)

Related pathways:
* Glycolysis / Gluconeogenesis; Citrate cycle (TCA cycle); Arginine biosynthesis; Purine metabolism; Pyrimidine metabolism; Glycine, serine and threonine metabolism; Monobactam biosynthesis; Lysine biosynthesis; Arginine and proline metabolism; Histidine metabolism; beta-Alanine metabolism; Cyanoamino acid metabolism; D-Amino acid metabolism; Glutathione metabolism; Amino sugar and nucleotide sugar metabolism; Pyruvate metabolism; Glyoxylate and dicarboxylate metabolism; Butanoate metabolism; C5-Branched dibasic acid metabolism; Nicotinate and nicotinamide metabolism; Pantothenate and CoA biosynthesis; Porphyrin metabolism; Nitrogen metabolism
